Organism: Phycicoccus duodecadis. Proteins placed by automatic annotation (unreviewed entries).

Sub-pathway: L-cysteine from L-homocysteine and L-serine
Step 1 of 2: cystathionine beta-synthase (EC 4.2.1.22). Genes: ATL31_2280 (A0A2N3YKX6)
  L-homocysteine + L-serine = L,L-cystathionine + H2O [RHEA:10112]

Sub-pathway: L-cysteine from L-serine
Step 2 of 2: cysteine synthase (EC 2.5.1.47). Genes: ATL31_0331 (A0A2N3YFD7)
  O-acetyl-L-serine + hydrogen sulfide = L-cysteine + acetate [RHEA:14829]

Pathway: L-cysteine biosynthesis (amino-acid biosynthesis) in Phycicoccus duodecadis.
